EMBL GEMs Fontibacillus panacisegetis DSM 28129: Fatty Acid Metabolism
Organism: Fontibacillus panacisegetis DSM 28129
4 reactions.
The model file names no subsystems; reactions are grouped by the subsystem or pathway that their identifiers have in BiGG, VMH, KEGG or MetaCyc, so a group may be only a fragment of its pathway.

1. Fatty acid oxidation (tetradecanoate) (FAO1)
   ATP + 7 CoA + 6 FAD + 6 H2O + 6 NAD+ + Tetradecanoate (n-C14:0) → 7 Acetyl-CoA + AMP + 6 FADH2 + 6 H+ + 6 NADH + Diphosphate  (cytosol)

2. FAO10
   ATP + 9 CoA + 7 FAD + 8 H2O + 8 NAD+ + Octadecenoate (n-C18:1) → 9 Acetyl-CoA + AMP + 7 FADH2 + 8 H+ + 8 NADH + Diphosphate  (cytosol)

3. FAS200
   3 H+ + Malonyl-CoA + 2 NADPH + Octadecanoate (n-C18:0) → CO2 + CoA + H2O + 2 NADP+ + Arachidic acid  (cytosol)

4. PLCD
   H2O + Phosphatidyl 1D myo inositol → 1,2-Diacyl-sn-glycerol (dihexadecanoyl, n-C16:0) + H+ + 1D-myo-Inositol 1-phosphate  (cytosol)